Organism: Auritidibacter NML130574, genome GCF_003185725.2 (Actinomycetota); 4 of 7 orthologous groups of one pathway present.

- Dcd, dCTP deaminase (COG0717; EC 3.5.4.13): DCC27_RS11615 (WP_110110924.1, 193 aa)
  dCTP + H2O + H(+) = dUTP + NH4(+)
- Dut, dUTP pyrophosphatase (dUTPase) (COG0756; EC 3.6.1.23): DCC27_RS04390 (WP_110110316.1, 152 aa)
  dUTP + H2O = dUMP + diphosphate + H(+)
- ThyA, Thymidylate synthase (COG0207; EC 2.1.1.45): DCC27_RS00180 (WP_166769858.1, 278 aa)
  dUMP + (6R)-5,10-methylene-5,6,7,8-tetrahydrofolate = 7,8-dihydrofolate + dTMP
- Tmk, Thymidylate kinase (COG0125; EC 2.7.4.9): DCC27_RS07310 (WP_110110823.1, 254 aa)
  dTMP + ATP = dTDP + ADP
Not found in this genome: NrdD (COG1328), Dut2 (COG4508), ThyX (COG1351)

Pathway or system: Thymidylate biosynthesis.
